Translation factors in Lacinutrix 5H-3-7-4

Genome GCF_000211855.2 (Bacteroidota); 11 of 21 orthologous groups present.

- SUI1, Translation initiation factor 1 (eIF-1/SUI1) (COG0023): LACAL_RS12715 (WP_013871161.1, 108 aa)
- TufA, Translation elongation factor EF-Tu, a GTPase (COG0050): LACAL_RS09155 (WP_013870444.1, 395 aa)
- Pth, Peptidyl-tRNA hydrolase (COG0193; EC 3.1.1.29): LACAL_RS03845 (WP_148256120.1, 188 aa)
- PrfA, Protein chain release factor RF1 (COG0216): LACAL_RS01450 (WP_013868918.1, 358 aa)
- Efp, Translation elongation factor P (EF-P)/translation initiation factor 5A (eIF-5A) (COG0231): LACAL_RS12130 (WP_013871042.1, 188 aa)
- Tsf, Translation elongation factor EF-Ts (COG0264): LACAL_RS03520 (WP_013869325.1, 319 aa)
- InfC, Translation initiation factor IF-3 (COG0290): LACAL_RS00200 (WP_256365400.1, 169 aa)
- FusA, Translation elongation factor EF-G, a GTPase (COG0480): LACAL_RS02100 (WP_013869045.1, 708 aa)
- InfB, Translation initiation factor IF-2, a GTPase (COG0532): LACAL_RS06840 (WP_013869988.1, 925 aa)
- PrfB, Protein chain release factor PrfB (COG1186): LACAL_RS06245 (WP_013869869.1, 135 aa), LACAL_RS11810 (WP_013870976.1, 369 aa)
- PrfC, Peptide chain release factor RF-3 (COG4108): LACAL_RS09210 (WP_041301432.1, 529 aa)
Not found in this genome: InfA (COG0361), SUI2 (COG1093), GCD2 (COG1184), eRF1 (COG1503), GCD7 (COG1601), TIF6 (COG1976), EFB1 (COG2092), SelB (COG3276), TEF1 (COG5256), GCD11 (COG5257)
